Path2Models BMID000000142377: Pentose and glucuronate interconversions
Organism: Encephalitozoon intestinalis (strain ATCC 50506)
2 reactions and 2 genes.
The model assigns no subsystems; reactions are grouped by the KEGG pathway of their KEGG reaction, so a group may be only a fragment of its pathway. Arrows are two-way because the pipeline did not curate directions.

1. D-Ribulose-5-phosphate 3-epimerase, EC 5.1.3.1
   D-xylulose 5-phosphate(2-) <=> D-ribulose 5-phosphate(2-)  (intracellular)
   Genes: Eint_060970

2. UTP:alpha-D-glucose-1-phosphate uridylyltransferase, EC 2.7.7.9
   H(+) + diphosphate(3-) + UDP-D-glucose(2-) <=> H(+) + UTP (3-) + alpha-D-glucose 1-phosphate(2-)  (intracellular)
   Genes: Eint_030170